# Cellular respiration > oxidative phosphorylation > alternative NAD(P)H dehydrogenase activities > type-II NAD(P)H dehydrogenase activities > NAD(P)H dehydrogenase (NDC)

Organism: Utricularia gibba
Source: MapMan bin assignment (PLAZA 5.0)

Genes assigned to this bin (1):
- unitig_899.g14454

Identifier: 2.4.2.1.3
Parent bin: Cellular respiration > oxidative phosphorylation > alternative NAD(P)H dehydrogenase activities > type-II NAD(P)H dehydrogenase activities
